Organism: Miscanthus sinensis
Source: MapMan bin assignment (PLAZA 5.0)

Genes assigned to this bin (8):
Misin06G270600, Misin03G299400, Misin01G154000, Misin04G354900, MisinT224400, Misin05G279400, Misin12G259500, Misin11G238300

MapMan bin: Carbohydrate metabolism > nucleotide sugar biosynthesis > UDP-L-arabinose biosynthesis > UDP-L-arabinose mutase
Identifier: 3.13.7.3
Parent bin: Carbohydrate metabolism > nucleotide sugar biosynthesis > UDP-L-arabinose biosynthesis
